AGORA2 Clostridiales sp 1 7 47FAA: Plant polysaccharide degradation
Organism: Clostridiales sp 1 7 47FAA
5 reactions and 8 genes.

reaction | equation | compartment | EC | gene rule | PMID
arabinotriose arabinosidase | Arabinotriose + 2 H2O => 3 L-arabinose | extracellular space | 3.2.1.55 | 457421.5.peg.1926 or 457421.5.peg.3030 or 457421.5.peg.326 | -
a-galactosidase (stachyose) | H2O + Stachyose <=> D-Galactose + Raffinose | cytosol | 3.2.1.22 | 457421.5.peg.2185 or 457421.5.peg.2659 | -
Raffinose galactohydrolase | H2O + Raffinose => D-Galactose + Sucrose | cytosol | 3.2.1.22 | 457421.5.peg.2185 or 457421.5.peg.2659 | -
raffinose hydrolyzing enzyme | H2O + Raffinose => D-Fructose + Melibiose | cytosol | 3.2.1.26 | 457421.5.peg.1701 or 457421.5.peg.4672 or 457421.5.peg.828 | -
a-galactosidase (melibiose) | H2O + Melibiose => D-Galactose + D-glucose | cytosol | 3.2.1.22 | 457421.5.peg.2185 or 457421.5.peg.2659 | -